Organism: Desulfoglaeba alkanexedens ALDC, genome GCF_005377625.1 (Thermodesulfobacteriota); 5 of 6 orthologous groups of one pathway present.

- GlnA, Glutamine synthetase (COG0174; EC 6.3.1.2): FDQ92_RS10360 (WP_137424780.1, 470 aa)
  L-glutamate + NH4(+) + ATP = L-glutamine + ADP + phosphate + H(+)
- GltB1, Glutamate synthase domain 1 (COG0067; EC 1.4.1.13): FDQ92_RS10375 (WP_137424786.1, 377 aa)
  2 L-glutamate + NADP(+) = L-glutamine + 2-oxoglutarate + NADPH + H(+)
- GltB2, Glutamate synthase domain 2 (COG0069; EC 1.4.1.13): FDQ92_RS04945 (WP_137423546.1, 521 aa), FDQ92_RS10380 (WP_137424788.1, 544 aa)
  2 L-glutamate + NADP(+) = L-glutamine + 2-oxoglutarate + NADPH + H(+)
- GltB3, Glutamate synthase domain 3 (COG0070; EC 1.4.1.13): FDQ92_RS10385 (WP_137424790.1, 785 aa)
  2 L-glutamate + NADP(+) = L-glutamine + 2-oxoglutarate + NADPH + H(+)
- GltD, NADPH-dependent glutamate synthase small chain (COG0493; EC 1.4.1.13): FDQ92_RS01560 (WP_137422969.1, 1207 aa), FDQ92_RS06140 (WP_246041918.1, 455 aa), FDQ92_RS07500 (WP_137423998.1, 1489 aa), FDQ92_RS10095 (WP_137424684.1, 1134 aa), FDQ92_RS10385 (WP_137424790.1, 785 aa), FDQ92_RS10790 (WP_137424893.1, 495 aa), FDQ92_RS14530 (WP_246042005.1, 653 aa), FDQ92_RS14660 (WP_137425584.1, 698 aa)
  2 L-glutamate + NADP(+) = L-glutamine + 2-oxoglutarate + NADPH + H(+)
Not found in this genome: GdhA (COG0334)

Pathway or system: Glutamine biosynthesis.
